A KEGG organism pathway
Organism: Staphylococcus equorum (Prokaryotes > Bacteria > Bacilli > Staphylococcus)
Genes are placed on KEGG's reference pathway by orthology. The organism may not use every step.
Only part of this genome's gene assignments is listed here.

## Reactions
- O-Phospho-L-serine => N-[(2S)-2-Amino-2-carboxyethyl]-L-glutamate. O-Phospho-L-serine + L-Glutamate <=> N-[(2S)-2-Amino-2-carboxyethyl]-L-glutamate + Orthophosphate (R11705, EC 2.5.1.140). Catalysed by N-(2-amino-2-carboxyethyl)-L-glutamate synthase: SE1039_25110.
- N-[(2S)-2-Amino-2-carboxyethyl]-L-glutamate => L-2,3-Diaminopropanoate. N-[(2S)-2-Amino-2-carboxyethyl]-L-glutamate + NAD+ + H2O <=> 2-Oxoglutarate + L-2,3-Diaminopropanoate + NADH + H+ (R11655, EC 1.5.1.51). Catalysed by N-[(2S)-2-amino-2-carboxyethyl]-L-glutamate dehydrogenase: SE1039_25100.

This pathway is Biosynthesis of various antibiotics - Staphylococcus equorum.
KEGG pathway seqo00998
Class: Metabolism > Biosynthesis of other secondary metabolites
